Glycosylphosphatidylinositol-anchor biosynthesis in Danio rerio

Class: Glycolipid biosynthesis. Proteins placed by automatic annotation (unreviewed entries).

Member: phosphatidylinositol N-acetylglucosaminyltransferase (EC 2.4.1.198). Genes: piga (B0S6Z8)
  a 1,2-diacyl-sn-glycero-3-phospho-(1D-myo-inositol) + UDP-N-acetyl-alpha-D-glucosamine = a 6-(N-acetyl-alpha-D-glucosaminyl)-1-(1,2-diacyl-sn-glycero-3-phospho)-1D-myo-inositol + UDP + H(+) [RHEA:14789]
Other members. Genes: pigl (A5PLH9), pigx (A5WVS5), pigu (D5MQ15), pign (E7EXW2), pigo (E9QI13), pigw (F1QAR3), pigs (Q08CM2), pigh (Q6DGV4), pigk (Q6IQM5), pigc (Q6NUU9), pigf (Q6P0J9), pigv (A0A0R4ITR4), pigp (A0A2R8Q1D2), pigg (A0ACD6B5T6)
